EMBL GEMs Catelliglobosispora koreensis DSM 44566: Valine, leucine and isoleucine degradation
Organism: Catelliglobosispora koreensis DSM 44566
5 reactions and 4 genes.
The model file names no subsystems; reactions are grouped by the subsystem or pathway that their identifiers have in BiGG, VMH, KEGG or MetaCyc, so a group may be only a fragment of its pathway.

1. 3-hydroxyacyl-CoA dehydratase (3-hydroxyisobutyryl-CoA) (mitochondria), EC 4.2.1.17
   H2O + 2-Methylprop-2-enoyl-CoA => (S)-3-Hydroxyisobutyryl-CoA  (cytosol)

2. 2 Methylprop 2 enoyl CoA  2 Methylbut 2 enoyl CoA, EC 4.2.1.17
   H2O + Trans-2-Methylbut-2-enoyl-CoA <=> (S)-3-Hydroxy-2-methylbutyryl-CoA  (cytosol)
   Genes: WP_020524303.1 or WP_020525659.1

3. 3 hydroxyacyl CoA dehydrogenase  2 Methylacetoacetyl CoA, EC 1.1.1.35
   NAD+ + (S)-3-Hydroxy-2-methylbutyryl-CoA <=> H+ + NADH + 2-Methyl-3-acetoacetyl-CoA  (cytosol)

4. 2-Methylacetyl-CoA thiolase, EC 2.3.1.9
   CoA + 2-Methyl-3-acetoacetyl-CoA => Acetyl-CoA + Propanoyl-CoA  (cytosol)
   Genes: WP_020519546.1 or WP_020520768.1

5. 2-oxoisovalerate dehydrogenase (acylating; 3-methyl-2-oxopentanoate), EC 1.2.1.25
   (S)-3-Methyl-2-oxopentanoate + CoA + NAD+ => CO2 + NADH + 2-Methylbutanoyl-CoA  (cytosol)

Genes: WP_020524303.1, WP_020525659.1, WP_020519546.1, WP_020520768.1